# Multi-process regulation > phosphatidylinositol and inositol phosphate system > degradation > myo-inositol-1-phosphate phosphatase

Organism: Aquilegia oxysepala
Source: MapMan bin assignment (PLAZA 5.0)

Genes assigned to this bin (1):
- Aqoxy1G04034

Identifier: 27.5.2.1
Parent bin: Multi-process regulation > phosphatidylinositol and inositol phosphate system > degradation
